Axon guidance - Microtus oregoni (creeping vole)
KEGG pathway morg04360
Organism: Microtus oregoni (creeping vole) (Eukaryotes > Animals > Mammals > Rodents)
Derived from the reference map by orthology, which does not show that the pathway is active here.
Class: Organismal Systems > Development and regeneration

## Interactions and regulation (reference wiring, genes placed by orthology)
Key: -> activation, -| inhibition, => induced expression, =| repressed expression, --- binding, -+- dissociation, ..> indirect effect, -/- lost interaction, ... state change.
Ntng1 --- Lrrc4c
Ntn1 -> Dcc; the complex of Dcc + Unc5c group (Unc5c, Unc5b, Unc5a, Unc5d)
Dcc -> Plcg1/Plcg2
Dcc -> Ptk2 (phosphorylation)
Dcc --- Nck1
Nck1 --- Pak2 group (Pak2, Pak3, Pak4, Pak5, 121447291 [PAK1], 121458901 [PAK1], 121439805 [PAK3], 121465803 [PAK6])
Ptk2 -> Fyn; Src
Src -> Rac1 group (Rac1, Rac2, 121444055 [RAC3], 121444624 [RAC3]); Cdc42
Cdc42 -> Pak2 group; Ablim2 group (Ablim2, Ablim3, Ablim1, 121445289 [ABLIM], 121459804 [ABLIM])
Rac1 group -> Pak2 group; Ablim2 group
Fyn -> Rac1 group; Cdc42
Fyn -| Rhoa/121439342 [RHOA]
Rhoa/121439342 [RHOA] -> 121443343 [ROCK1] group (121443343 [ROCK1], 121453250 [ROCK1], 121432519 [ROCK2], 121438936 [ROCK2])
Plcg1/Plcg2 -> Calcium cation (indirect effect)
Calcium cation -> Ppp3cb group (Ppp3cb, Ppp3ca, Ppp3cc, Ppp3r2, Ppp3r1)
Ppp3cb group -> Nfatc2/Nfatc3/Nfatc4 (dephosphorylation)
Ntng2 --- Lrrc4
Rgma -> Neo1
Neo1 -> Ptk2
Neo1 --- Arhgef12
Ptk2 -> Rhoa/121439342 [RHOA] (indirect effect)
121443343 [ROCK1] group -> Myl9 group (Myl9, 121434627 [MYL12], 121434628 [MYL12], 121435605 [MYL12], 121458958 [MYL12], 121459022 [MYL12]) (phosphorylation)
Ptk2 -> Dcc; Unc5c group (phosphorylation)
Unc5c group --- Ptpn11 group (Ptpn11, 121444074 [PTPN11], 121445401 [PTPN11], 121445448 [PTPN11], 121445466 [PTPN11], 121445498 [PTPN11], 121445512 [PTPN11], 121445529 [PTPN11], 121446943 [PTPN11])
Src -> Dcc; Unc5c group (phosphorylation)
Efna5 group (Efna5, Efna3, Efna1, Efna4, Efna2) -> Rasa1; Fyn; Epha1 group (Epha1, Epha2, Epha4, Epha5, Epha7, Epha8, 121465332 [EPHA3], 121465269 [EPHA6])
Epha1 group -> Abl1; Rasa1; Ngef
Ngef -> Rhoa/121439342 [RHOA]
Ngef -| Rac1 group; Cdc42
Rasa1 -| Hras/Kras/Nras
Hras/Kras/Nras -> Mapk3/Mapk1 (indirect effect)
Abl1 -> Enah
Efnb3 group (Efnb3, Efnb2, 121441926 [EFNB], 121443308 [EFNB]) -> Nck2; Ephb1 group (Ephb1, Ephb2, Ephb3, Ephb4, Ephb6)
Efnb3 group --- Rgs3
Rgs3 -| Gnai3 group (Gnai3, Gnai2, 121434752 [GNAI], 121437910 [GNAI], 121458947 [GNAI])
Nck2 -> Ptk2
Ephb1 group -> Abl1; Rasa1; Ngef
Cxcl12 -> Cxcr4
Cxcr4 -> Gnai3 group
Slit1 -> Robo2; Robo1
Robo1 -> Srgap2 group (Srgap2, Srgap1, Srgap3, 121442700 [SRGAP]); the complex of Nck2 + Pak2 group
the complex of Nck2 + Pak2 group -> Rac1 group
Srgap2 group -| Cdc42
Robo2 -> Srgap2 group; the complex of Nck2 + Pak2 group
Slit2 -> Robo2; Robo1
Robo3 -| Robo1
Abl1 -> Enah; Robo2; Robo1 (phosphorylation)
Pak2 group --- Nck2
121437130 [L1CAM]/121440309 [L1CAM] -> Nrp1
Fes -> Plxna1 group (Plxna1, Plxna2, Plxna4, 121437129 [PLXNA], 121440272 [PLXNA]); Dpysl2 (phosphorylation)
Plxna1 group -> Rac1 group
Plxna1 group --- Rnd1; Nrp1
Pak2 group -> Limk1/121436566 [LIMK2]/121459809 [LIMK2] (phosphorylation)
Limk1/121436566 [LIMK2]/121459809 [LIMK2] -| Cfl2 group (Cfl2, Cfl1, 121438025 [CFL], 121440819 [CFL], 121446264 [CFL], 121450990 [CFL], 121459837 [CFL]) (phosphorylation)
Rnd1 -| Rhoa/121439342 [RHOA]
Fyn -> Plxna1 group; Cdk5 (phosphorylation)
Cdk5 -> Dpysl2 (phosphorylation)
Rhod -| Rnd1
Rhod --- Plxna1 group
Gsk3b -> Dpysl2 (phosphorylation)
Sema4b group (Sema4b, Sema4c, Sema4a, Sema4g, Sema4f, 121445623 [SEMA4], 121453399 [SEMA4]) -> Plxnb2 group (Plxnb2, Plxnb1, 121437066 [PLXNB], 121440291 [PLXNB])
Plxnb2 group -| Rac1 group; Rras
Plxnb2 group --- Met; Rnd1; Arhgef12
Rras -> Rhoa/121439342 [RHOA]
Rhoa/121439342 [RHOA] -> Raf1 (indirect effect)
Arhgef12 -> Rhoa/121439342 [RHOA]
Rnd1 -> Rhoa/121439342 [RHOA]
Sema7a/121445605 [SEMA7] -> Plxnc1; Itgb1
Itgb1 -> Ptk2 (indirect effect)
Ptk2 -> Mapk3/Mapk1 (indirect effect)
Shh -> Boc
Boc -> Smo
Smo -> Fyn/Src (phosphorylation, indirect effect)
Wnt5b/Wnt5a -> Fzd3; Ryk
Ryk -> Calcium cation (indirect effect)
Calcium cation -> Camk2g group (Camk2g, Camk2a, Camk2d, Camk2b, 121445229 [CAMK2])
Fzd3 -> Calcium cation (indirect effect)
Smo -> Prkca
Smo -> Calcium cation (indirect effect)
Calcium cation -> Prkca
Prkca -> Ilk (phosphorylation)
Wnt4 -> Fzd3
Fzd3 -> Pik3ca group (Pik3ca, Pik3cb, Pik3r1, Pik3r2, 121441780 [PIK3CA_B_D], 121448116 [PIK3CA_B_D], 121448002 [PIK3R1_2_3]) (indirect effect)
Pik3ca group -> Pdpk1 (indirect effect)
Pdpk1 -> the complex of 121443525 [PRKCZ]/121448043 [PRKCZ] + Pard6g/Pard6a/Pard6b + Pard3 (indirect effect)
the complex of 121443525 [PRKCZ]/121448043 [PRKCZ] + Pard6g/Pard6a/Pard6b + Pard3 -| Gsk3b (phosphorylation)
the complex of Bmp7 + Gdf7 -> the complex of Bmpr1b + 121445144 [BMPR2]/121459053 [BMPR2]
the complex of Bmpr1b + 121445144 [BMPR2]/121459053 [BMPR2] -> Limk1
Limk1 -| Cfl2 group (phosphorylation)
Trpc1 group (Trpc1, Trpc3, Trpc4, Trpc6) -> 121445144 [BMPR2]/121459053 [BMPR2]
Ppp3cb group -> Ssh1/Ssh3/Ssh2
Ssh1/Ssh3/Ssh2 -> Cfl2 group (dephosphorylation)
Pard3 --- the complex of 121443525 [PRKCZ]/121448043 [PRKCZ] + Pard6g/Pard6a/Pard6b

## Genes
Wnt4 (121448785): protein Wnt-4 [K00408]
Wnt5b (121435324): protein Wnt-5b [K00444]
Wnt5a (121455289): protein Wnt-5a isoform X1 [K00444]
121441780: phosphatidylinositol 4,5-bisphosphate 3-kinase catalytic subunit delta isoform-like [K00922; EC 2.7.1.153]
121448116: phosphatidylinositol 4,5-bisphosphate 3-kinase catalytic subunit delta isoform isoform X1 [K00922; EC 2.7.1.153]
Pik3ca (121453059): phosphatidylinositol 4,5-bisphosphate 3-kinase catalytic subunit alpha isoform [K00922; EC 2.7.1.153]
Pik3cb (121464321): phosphatidylinositol 4,5-bisphosphate 3-kinase catalytic subunit beta isoform isoform X1 [K00922; EC 2.7.1.153]
Plcg1 (121460138): 1-phosphatidylinositol 4,5-bisphosphate phosphodiesterase gamma-1 isoform X1 [K01116; EC 3.1.4.11]
Cdk5 (121440026): cyclin-dependent-like kinase 5 [K02090; EC 2.7.11.22]
Fzd3 (121458839): frizzled-3 isoform X1 [K02329]
121448002: phosphatidylinositol 3-kinase regulatory subunit gamma isoform X1 [K02649]
Pik3r1 (121455952): phosphatidylinositol 3-kinase regulatory subunit alpha isoform X1 [K02649]
Pik3r2 (121462841): phosphatidylinositol 3-kinase regulatory subunit beta [K02649]
Prkca (121436286): protein kinase C alpha type [K02677; EC 2.7.11.13]
Hras (121458090): GTPase HRas [K02833]
Gsk3b (121461919): glycogen synthase kinase-3 beta isoform X1 [K03083; EC 2.7.11.26]
Cxcr4 (121446134): C-X-C chemokine receptor type 4 [K04189]
Pard3 (121446866): partitioning defective 3 homolog isoform X1 [K04237]
Ppp3cb (121438600): serine/threonine-protein phosphatase 2B catalytic subunit beta isoform isoform X1 [K04348; EC 3.1.3.16]
Ppp3ca (121453244): serine/threonine-protein phosphatase 2B catalytic subunit alpha isoform isoform X1 [K04348; EC 3.1.3.16]
Ppp3cc (121461739): serine/threonine-protein phosphatase 2B catalytic subunit gamma isoform isoform X1 [K04348; EC 3.1.3.16]
Rasa1 (121455910): Ras GTPase-activating protein 1 [K04352]
Raf1 (121443425): RAF proto-oncogene serine/threonine-protein kinase isoform X1 [K04366; EC 2.7.11.1]
Mapk3 (121458143): mitogen-activated protein kinase 3 [K04371; EC 2.7.11.24]
Mapk1 (121464725): mitogen-activated protein kinase 1 [K04371; EC 2.7.11.24]
Rac1 (121464919): ras-related C3 botulinum toxin substrate 1 [K04392]
Cdc42 (121448012): cell division control protein 42 homolog isoform X1 [K04393]
121447291: serine/threonine-protein kinase PAK 1 [K04409; EC 2.7.11.1]
121458901: serine/threonine-protein kinase PAK 1 [K04409; EC 2.7.11.1]
Pak2 (121461945): serine/threonine-protein kinase PAK 2 [K04410; EC 2.7.11.1]
121439342: transforming protein RhoA-like isoform X1 [K04513]
Rhoa (121464173): transforming protein RhoA [K04513]
121443343: Rho-associated protein kinase 1 [K04514; EC 2.7.11.39]
121453250: Rho-associated protein kinase 1 [K04514; EC 2.7.11.39]
Camk2g (121438612): calcium/calmodulin-dependent protein kinase type II subunit gamma isoform X1 [K04515; EC 2.7.11.17]
Camk2a (121440610): calcium/calmodulin-dependent protein kinase type II subunit alpha isoform X1 [K04515; EC 2.7.11.17]
121445229: calcium/calmodulin-dependent protein kinase (CaM kinase) II [K04515; EC 2.7.11.17]
Camk2d (121449426): calcium/calmodulin-dependent protein kinase type II subunit delta isoform X1 [K04515; EC 2.7.11.17]
Camk2b (121459565): calcium/calmodulin-dependent protein kinase type II subunit beta isoform X1 [K04515; EC 2.7.11.17]
121434752: guanine nucleotide-binding protein G(i) subunit alpha-1 [K04630]
121437910: guanine nucleotide-binding protein G(i) subunit alpha-3 [K04630]
Gnai3 (121446778): guanine nucleotide-binding protein G(i) subunit alpha-3 [K04630]
121458947: guanine nucleotide-binding protein G(i) subunit alpha-1 [K04630]
Gnai2 (121464390): guanine nucleotide-binding protein G(i) subunit alpha-2 [K04630]
121445144: bone morphogenetic protein receptor type-2 isoform X1 [K04671; EC 2.7.11.30]
121459053: bone morphogenetic protein receptor type-2-like isoform X1 [K04671; EC 2.7.11.30]
Trpc1 (121464475): transient receptor potential cation channel subfamily C member 1 [K04964]
Trpc3 (121453061): transient receptor potential cation channel subfamily C member 3 [K04966]
Trpc4 (121452864): transient receptor potential cation channel subfamily C member 4 [K04967]
Trpc6 (121451557): transient receptor potential cation channel subfamily C member 6 [K04969]
Met (121463319): hepatocyte growth factor receptor [K05099; EC 2.7.10.1]
Epha1 (121435402): Eph receptor A1 [K05102; EC 2.7.10.1]
Epha2 (121448366): Eph receptor A2 [K05103; EC 2.7.10.1]
121465332: Eph receptor A3 [K05104; EC 2.7.10.1]
Epha4 (121446815): Eph receptor A4 [K05105; EC 2.7.10.1]
Epha5 (121460728): Eph receptor A5 [K05106; EC 2.7.10.1]
121465269: Eph receptor A6 [K05107; EC 2.7.10.1]
Epha7 (121458278): EphA7 [K05108; EC 2.7.10.1]
Epha8 (121448557): Eph receptor A8 [K05109; EC 2.7.10.1]
Ephb1 (121464293): Eph receptor B1 [K05110; EC 2.7.10.1]
Ephb2 (121447920): Eph receptor B2 [K05111; EC 2.7.10.1]
Ephb3 (121464970): Eph receptor B3 [K05112; EC 2.7.10.1]
Ephb4 (121445997): Eph receptor B4 [K05113; EC 2.7.10.1]
Ephb6 (121435458): Eph receptor B6 [K05114; EC 2.7.10.1]
Ryk (121464421): RYK receptor-like tyrosine kinase [K05128; EC 2.7.10.1]
Efna5 (121433472): ephrin-A [K05462]
Efna3 (121450270): ephrin-A [K05462]
Efna1 (121450330): ephrin-A [K05462]
Efna4 (121450843): ephrin-A [K05462]
Efna2 (121459528): ephrin-A [K05462]
121441926: ephrin-B1 [K05463]
121443308: ephrin-B1-like isoform X1 [K05463]
Efnb3 (121457175): ephrin-B3 isoform X1 [K05463]
Efnb2 (121462216): ephrin-B2 [K05463]
Fyn (121449300): tyrosine-protein kinase Fyn isoform X1 [K05703; EC 2.7.10.2]
Src (121460112): proto-oncogene tyrosine-protein kinase Src isoform X1 [K05704; EC 2.7.10.2]
Itgb1 (121446963): integrin beta-1 isoform X1 [K05719]
Ptk2 (121461246): focal adhesion kinase 1 isoform X1 [K05725; EC 2.7.10.2]
121439805: serine/threonine-protein kinase PAK 3-like [K05733; EC 2.7.11.1]
Pak3 (121444017): serine/threonine-protein kinase PAK 3 isoform X1 [K05733; EC 2.7.11.1]
Pak4 (121450019): serine/threonine-protein kinase PAK 4 [K05734; EC 2.7.11.1]
121465803: serine/threonine-protein kinase PAK 6 [K05735; EC 2.7.11.1]
Pak5 (121460477): serine/threonine-protein kinase PAK 5 isoform X1 [K05736; EC 2.7.11.1]
Limk1 (121446420): LIM domain kinase 1 [K05743; EC 2.7.11.1]
121436566: LIM domain kinase 2 isoform X1 [K05744; EC 2.7.11.1]
121459809: LIM domain kinase 2 isoform X1 [K05744; EC 2.7.11.1]
Enah (121435919): enabled [K05746]
121438025: cofilin-1-like [K05765]
121440819: cofilin-1 [K05765]
121446264: cofilin-1-like [K05765]
121450990: cofilin-1-like [K05765]
Cfl2 (121452566): cofilin-2 [K05765]
Cfl1 (121454073): cofilin-1 [K05765]
121459837: cofilin-1-like [K05765]
Ssh1 (121446064): protein phosphatase slingshot [K05766; EC 3.1.3.16, 3.1.3.48]
Ssh3 (121454126): protein phosphatase slingshot [K05766; EC 3.1.3.16, 3.1.3.48]
Ssh2 (121456250): protein phosphatase slingshot [K05766; EC 3.1.3.16, 3.1.3.48]
Plcg2 (121447066): 1-phosphatidylinositol 4,5-bisphosphate phosphodiesterase gamma-2 [K05859; EC 3.1.4.11]
Pard6g (121440114): partitioning defective 6 homolog gamma [K06093]
Pard6a (121447227): partitioning defective 6 homolog alpha isoform X1 [K06093]
Pard6b (121460470): partitioning defective 6 homolog beta [K06093]
Smo (121463209): smoothened [K06226]
Ppp3r2 (121451753): calcineurin subunit B type 2 [K06268]
Ppp3r1 (121459616): calcineurin subunit B type 1 [K06268]
Ilk (121457500): integrin-linked protein kinase [K06272; EC 2.7.11.1]
Pdpk1 (121463628): 3-phosphoinositide-dependent protein kinase 1 [K06276; EC 2.7.11.1]
Sema4b (121445360): semaphorin 4 [K06521]
121445623: semaphorin 4 [K06521]
Sema4c (121451075): semaphorin 4 [K06521]
Sema4a (121451132): semaphorin 4 [K06521]
121453399: semaphorin 4 [K06521]
Sema4g (121454238): semaphorin 4 [K06521]
Sema4f (121465391): semaphorin 4 [K06521]
121445605: semaphorin 7 [K06529]
Sema7a (121445634): semaphorin 7 [K06529]
121437130: neural cell adhesion molecule L1-like [K06550]
121440309: neural cell adhesion molecule L1 isoform X1 [K06550]
Plxnc1 (121462127): plexin C [K06572]
Abl1 (121462621): abelson tyrosine-protein kinase 1 [K06619; EC 2.7.10.2]
Nrp1 (121446972): neuropilin-1 isoform X1 [K06724]
Robo1 (121465281): roundabout homolog 1 isoform X1 [K06753]
Robo2 (121465276): roundabout homolog 2 isoform X1 [K06754]
Robo3 (121451235): roundabout homolog 3 isoform X1 [K06755]
Dcc (121438796): netrin receptor DCC [K06765]
Neo1 (121466027): neogenin isoform X1 [K06766]
Plxna1 (121433979): plexin A [K06820]
Plxna2 (121435771): plexin A [K06820]
121437129: plexin A [K06820]
121440272: plexin A [K06820]
Plxna4 (121463238): plexin A [K06820]
121437066: plexin B [K06821]
121440291: plexin B [K06821]
Plxnb2 (121461116): plexin B [K06821]
Plxnb1 (121464315): plexin B [K06821]
Slit1 (121453979): slit 1 [K06838]
Slit2 (121442275): slit 2 [K06839]
Sema5a (121433561): semaphorin 5 [K06841]
Sema5b (121461761): semaphorin 5 [K06841]
121438062: semaphorin 6 [K06842]
121451027: semaphorin 6 [K06842]
Sema6a (121453286): semaphorin 6 [K06842]
Sema6b (121459369): semaphorin 6 [K06842]
Sema6d (121465616): semaphorin 6 [K06842]
Ntn1 (121456461): netrin 1 [K06843]
Ntn3 (121463587): netrin 3 [K06844]
Ntn4 (121462229): netrin 4 [K06845]
Slit3 (121463713): slit homolog 3 protein [K06850]
121444074: LOW QUALITY PROTEIN: tyrosine-protein phosphatase non-receptor type 11-like [K07293; EC 3.1.3.48]
121445401: tyrosine-protein phosphatase non-receptor type 11-like [K07293; EC 3.1.3.48]
121445448: tyrosine-protein phosphatase non-receptor type 11-like [K07293; EC 3.1.3.48]
121445466: tyrosine-protein phosphatase non-receptor type 11-like [K07293; EC 3.1.3.48]
121445498: tyrosine-protein phosphatase non-receptor type 11-like [K07293; EC 3.1.3.48]
121445512: tyrosine-protein phosphatase non-receptor type 11-like [K07293; EC 3.1.3.48]
121445529: tyrosine-protein phosphatase non-receptor type 11-like [K07293; EC 3.1.3.48]
Ptpn11 (121445850): tyrosine-protein phosphatase non-receptor type 11 isoform X1 [K07293; EC 3.1.3.48]
121446943: LOW QUALITY PROTEIN: tyrosine-protein phosphatase non-receptor type 11-like [K07293; EC 3.1.3.48]
Nck1 (121464264): NCK adaptor protein 1 [K07365]
Ablim2 (121436379): actin-binding LIM protein [K07520]
Ablim3 (121440625): actin-binding LIM protein [K07520]
121445289: actin-binding LIM protein [K07520]
Ablim1 (121453951): actin-binding LIM protein [K07520]
121459804: actin-binding LIM protein [K07520]
Unc5c (121449509): netrin receptor UNC5C [K07521]
Unc5b (121450587): netrin receptor UNC5B isoform X1 [K07521]
Unc5a (121453589): netrin receptor UNC5A isoform X1 [K07521]
Unc5d (121462219): netrin receptor UNC5D isoform X1 [K07521]
Ntng1 (121447629): netrin-G1 [K07522]
Lrrc4c (121440529): leucine-rich repeat-containing protein 4C [K07523]
Rgs3 (121433810): regulator of G-protein signalling 3 [K07524]
Ngef (121447450): ephexin-1 isoform X1 [K07525]
121442700: SLIT-ROBO Rho GTPase-activating protein 3-like isoform X1 [K07526]
Srgap2 (121445849): SLIT-ROBO Rho GTPase-activating protein 2 isoform X1 [K07526]
Srgap1 (121457276): SLIT-ROBO Rho GTPase-activating protein 1 isoform X1 [K07526]
Srgap3 (121466557): SLIT-ROBO Rho GTPase-activating protein 3 isoform X1 [K07526]
Fes (121449099): tyrosine-protein kinase Fes/Fps isoform X1 [K07527; EC 2.7.10.2]
Dpysl2 (121456430): dihydropyrimidinase-related protein 2 [K07528]
Rhod (121454350): Ras homolog gene family, member D [K07530]
Rnd1 (121441460): Rho family GTPase 1 [K07531]
Arhgef12 (121452019): rho guanine nucleotide exchange factor 12 isoform X1 [K07532]
Kras (121466497): GTPase KRas isoform X1 [K07827]
Nras (121437938): GTPase NRas [K07828]
Rras (121456962): ras-related protein R-Ras isoform X1 [K07829]
Rac2 (121461239): ras-related C3 botulinum toxin substrate 2 [K07860]
121444055: Ras-related C3 botulinum toxin substrate 3 [K07861]
121444624: Ras-related C3 botulinum toxin substrate 3 [K07861]
Cxcl12 (121437111): C-X-C motif chemokine 12 [K10031]
Shh (121440052): sonic hedgehog [K11988]
Myl9 (121460155): myosin regulatory light polypeptide 9 [K12755]
121434627: myosin regulatory light polypeptide 9 isoform X1 [K12757]
121434628: myosin regulatory light chain 12B [K12757]
121435605: myosin regulatory light chain 12B-like isoform X1 [K12757]
121458958: myosin regulatory light chain 12B [K12757]
121459022: myosin regulatory light polypeptide 9 isoform X1 [K12757]
Bmpr1b (121446008): bone morphogenetic protein receptor type-1B isoform X1 [K13578; EC 2.7.11.30]
Lrrc4 (121463375): leucine-rich repeat-containing protein 4 [K16351]
Ntng2 (121462950): netrin-G2 [K16359]
Bmp7 (121440877): bone morphogenetic protein 7 [K16621]
Nfatc2 (121460203): nuclear factor of activated T-cells, cytoplasmic 2 [K17332]
Nfatc3 (121447567): nuclear factor of activated T-cells, cytoplasmic 3 isoform X1 [K17333]
Nfatc4 (121434994): nuclear factor of activated T-cells, cytoplasmic 4 [K17334]
121432519: Rho-associated protein kinase 2 [K17388; EC 2.7.11.39]
121438936: Rho-associated protein kinase 2 [K17388; EC 2.7.11.39]
121443525: atypical protein kinase C zeta type [K18952; EC 2.7.11.13]
121448043: atypical protein kinase C zeta type [K18952; EC 2.7.11.13]
Nck2 (121450819): NCK adaptor protein 2 [K19862]
Gdf7 (121438868): growth differentiation factor 7 [K20013]
Boc (121462011): brother of CDO isoform X1 [K20020]
Rgma (121450664): repulsive guidance molecule A [K23096]
